Secondary metabolism

Organism: Capsicum annuum
Source: Plant Reactome R-CAN-2744344; GO: secondary metabolite biosynthetic process (GO:0044550)

Inferred computationally, by protein orthology, from the curated rice pathway; names of forms and residue numbers follow that pathway's proteins.

Part of: Metabolism and regulation
Contains the pathways:
- 13-LOX and 13-HPL pathway
- Anthocyanin biosynthesis (delphinidin 3-O-glucoside)
- Anthocyanin biosynthesis (pelargonidin 3-O-glucoside, cyanidin 3-O-glucoside)
- Carotenoid biosynthesis
- Coumarin biosynthesis (via 2-coumarate)
- Divinyl ether biosynthesis II (13-LOX)
- Ent-kaurene biosynthesis
- Flavonoid biosynthesis
- Galactosylcyclitol biosynthesis
- Geranylgeranyldiphosphate biosynthesis II (plastidic)
- Hydroxycinnamic acid serotonin amides biosynthesis
- Kievitone biosynthesis
- Lactucaxanthin biosynthesis
- Leucodelphinidin biosynthesis
- Leucopelargonidin and leucocyanidin biosynthesis
- Linear furanocoumarin biosynthesis
- Lycopene catabolism
- Maackiain biosynthesis
- Medicarpin biosynthesis
- Mevalonate pathway
- Momilactone biosynthesis
- Monoterpene biosynthesis
- Myo-inositol biosynthesis
- Oleoresin monoterpene volatiles biosynthesis
- Oleoresin sesquiterpene volatiles biosynthesis
- Oryzalexin A-F biosynthesis
- Oryzalexin S biosynthesis
- Oryzalide A biosynthesis
- Phaseic acid biosynthesis
- Phenylpropanoid biosynthesis, initial reactions
- Phenylpropanoid biosynthesis
- Phytic acid biosynthesis
- Phytocassane biosynthesis
- Phytyl-PP biosynthesis
- Polyisoprenoid biosynthesis
- Salicylate biosynthesis
- Secologanin and strictosidine biosynthesis
- Sterol biosynthesis
- Suberin biosynthesis
- Tricin biosynthesis
- UDP-N-acetylgalactosamine biosynthesis
- Wighteone and luteone biosynthesis

Genes (sub-pathways included) (136): CAD1, LCY1, LOC107839360, LOC107839547, LOC107843092, LOC107844023, LOC107845155, LOC107845583, LOC107845860, LOC107846603, LOC107847222, LOC107848317, LOC107849722, LOC107850059, LOC107850585, LOC107850683, LOC107850725, LOC107851028, LOC107851288, LOC107854291, LOC107857412, LOC107859082, LOC107859651, LOC107859749, LOC107859799, LOC107859880, LOC107860302, LOC107860637, LOC107861288, LOC107861289, LOC107861980, LOC107861981, LOC107862050, LOC107862076, LOC107862203, LOC107862921, LOC107863276, LOC107863761, LOC107866986, LOC107866987, LOC107867901, LOC107868087, LOC107868268, LOC107869136, LOC107870293, LOC107870331, LOC107870752, LOC107870994, LOC107871417, LOC107871418, LOC107875372, LOC107875407, LOC107875679, LOC107875694, LOC107875799, LOC107875995, LOC107876017, LOC107877487, LOC107877730, LOC107878086, LOC107878643, LOX, LOX2, PSY1, SS, T459_00395, T459_00396, T459_00408, T459_00648, T459_00652, T459_01215, T459_01528, T459_01531, T459_01532, T459_01703, T459_01877, T459_01891, T459_02023, T459_02513, T459_02559, T459_03673, T459_03833, T459_04178, T459_04314, T459_07537, T459_08521, T459_08678, T459_09785, T459_09786, T459_09834, T459_09878, T459_10282, T459_10360, T459_10395, T459_10457, T459_10755, T459_13519, T459_15618, T459_17984, T459_18414, T459_18509, T459_20058, T459_20507, T459_21037, T459_21975, T459_22112, T459_22246, T459_22248, T459_22397, T459_22477, T459_22640, T459_22642, T459_23358, T459_23652, T459_24969, T459_26119, T459_26208, T459_26566, T459_26615, T459_26757, T459_27919, T459_29059, T459_29703, T459_30087, T459_30765, T459_32006, T459_32175, T459_32674, T459_32675, T459_33624, T459_33640, T459_34882, T459_35353, T459_35430, T459_35498, TDC1